Organism: Cucumis sativus
Source: MapMan bin assignment (MapMan store resource 536)

Genes assigned to this bin (6):
csav3_1g000110, csav3_3g043000, csav3_5g006730, csav3_5g030970, csav3_6g018610, csav3_6g037850

MapMan bin: Protein modification > phosphorylation > protein dual-specifity phosphatase families > MAP-kinase phosphatase
Identifier: 18.4.27.1
Parent bin: Protein modification > phosphorylation > protein dual-specifity phosphatase families
